Pathway: Virion - Adenovirus - Trichosurus vulpecula (common brushtail)
KEGG pathway tvp03267
Organism: Trichosurus vulpecula (common brushtail) (Eukaryotes > Animals > Mammals > other Metatheria)
Genes are placed on KEGG's reference pathway by orthology. The organism may not use every step.
Class: Genetic Information Processing > Information processing in viruses

Genes:
  118845551: membrane cofactor protein [K04007]
  CD80 (118839545): CD80 antigen [K05412]
  CD86 (118838730): CD86 antigen [K05413]
  CXADR (118838066): coxsackievirus and adenovirus receptor [K06788]
